Organism: Brevibacterium jeotgali. Proteins placed by automatic annotation (unreviewed entries).

Member: D-alanine--D-alanine ligase (EC 6.3.2.4). Genes: ddl (BJEO58_00833, A0A2H1L2W8)
  2 D-alanine + ATP = D-alanyl-D-alanine + ADP + phosphate + H(+) [RHEA:11224]
Member: UDP-N-acetylmuramate dehydrogenase (EC 1.3.1.98). Genes: murB (BJEO58_00066, A0A2H1L0X3)
  UDP-N-acetyl-alpha-D-muramate + NADP(+) = UDP-N-acetyl-3-O-(1-carboxyvinyl)-alpha-D-glucosamine + NADPH + H(+) [RHEA:12248]
Member: UDP-N-acetylmuramoyl-L-alanine--D-glutamate ligase (EC 6.3.2.9). Genes: murD (BJEO58_02159, A0A2H1L6P0)
  UDP-N-acetyl-alpha-D-muramoyl-L-alanine + D-glutamate + ATP = UDP-N-acetyl-alpha-D-muramoyl-L-alanyl-D-glutamate + ADP + phosphate + H(+) [RHEA:16429]
Member: UDP-N-acetylglucosamine 1-carboxyvinyltransferase (EC 2.5.1.7). Genes: murA (BJEO58_00829, A0A2H1L2W6), murA (BJEO58_02383, A0A2H1L7C1)
  phosphoenolpyruvate + UDP-N-acetyl-alpha-D-glucosamine = UDP-N-acetyl-3-O-(1-carboxyvinyl)-alpha-D-glucosamine + phosphate [RHEA:18681]
Member: UDP-N-acetylmuramate--L-alanine ligase (EC 6.3.2.8). Genes: murC (BJEO58_02162, A0A2H1L6M5)
  UDP-N-acetyl-alpha-D-muramate + L-alanine + ATP = UDP-N-acetyl-alpha-D-muramoyl-L-alanine + ADP + phosphate + H(+) [RHEA:23372]
Member: UDP-N-acetylmuramoyl-L-alanyl-D-glutamate--2,6-diaminopimelate ligase (EC 6.3.2.13). Genes: murE (BJEO58_02156, A0A2H1L6N6)
  UDP-N-acetyl-alpha-D-muramoyl-L-alanyl-D-glutamate + meso-2,6-diaminopimelate + ATP = UDP-N-acetyl-alpha-D-muramoyl-L-alanyl-gamma-D-glutamyl-meso-2,6-diaminopimelate + ADP + phosphate + H(+) [RHEA:23676]
Member: UDP-N-acetylmuramoyl-tripeptide--D-alanyl-D-alanine ligase (EC 6.3.2.10). Genes: murF (BJEO58_02157, A0A2H1L6R0)
  D-alanyl-D-alanine + UDP-N-acetyl-alpha-D-muramoyl-L-alanyl-gamma-D-glutamyl-meso-2,6-diaminopimelate + ATP = UDP-N-acetyl-alpha-D-muramoyl-L-alanyl-gamma-D-glutamyl-meso-2,6-diaminopimeloyl-D-alanyl-D-alanine + ADP + phosphate + H(+) [RHEA:28374]
Member: phospho-N-acetylmuramoyl-pentapeptide-transferase (EC 2.7.8.13). Genes: mraY (BJEO58_02158, A0A2H1L746)
  UDP-N-acetyl-alpha-D-muramoyl-L-alanyl-gamma-D-glutamyl-meso-2,6-diaminopimeloyl-D-alanyl-D-alanine + di-trans,octa-cis-undecaprenyl phosphate = di-trans,octa-cis-undecaprenyl diphospho-N-acetyl-alpha-D-muramoyl-L-alanyl-D-glutamyl-meso-2,6-diaminopimeloyl-D-alanyl-D-alanine + UMP [RHEA:28386]
Member: undecaprenyldiphospho-muramoylpentapeptide beta-N-acetylglucosaminyltransferase (EC 2.4.1.227). Genes: murG (BJEO58_02161, A0A2H1L855)
  di-trans,octa-cis-undecaprenyl diphospho-N-acetyl-alpha-D-muramoyl-L-alanyl-D-glutamyl-meso-2,6-diaminopimeloyl-D-alanyl-D-alanine + UDP-N-acetyl-alpha-D-glucosamine = di-trans,octa-cis-undecaprenyl diphospho-[N-acetyl-alpha-D-glucosaminyl-(1->4)]-N-acetyl-alpha-D-muramoyl-L-alanyl-D-glutamyl-meso-2,6-diaminopimeloyl-D-alanyl-D-alanine + UDP + H(+) [RHEA:31227]
Other members. Genes: BJEO58_00246 (A0A2H1L183)

Pathway: peptidoglycan biosynthesis (cell wall biogenesis) in Brevibacterium jeotgali.
